A KEGG organism pathway
Organism: Herbaspirillum seropedicae SmR1 (Prokaryotes > Bacteria > Betaproteobacteria > Herbaspirillum)
Derived from the reference map by orthology, which does not show that the pathway is active here.

Reactions
  1D-myo-Inositol 3-phosphate => myo-Inositol. 1D-myo-Inositol 3-phosphate + H2O <=> myo-Inositol + Orthophosphate (R01187, EC 3.1.3.25). Catalysed by myo-inositol-1(or 4)-monophosphatase: suhB (Hsero_1723).
  1-Phosphatidyl-D-myo-inositol => Inositol 1-phosphate. 1-Phosphatidyl-D-myo-inositol + H2O <=> Inositol 1-phosphate + 1,2-Diacyl-sn-glycerol (R03332, EC 3.1.4.3). Catalysed by phospholipase C: plcN (Hsero_2607).
  Inositol 1-phosphate => myo-Inositol. Inositol 1-phosphate + H2O <=> myo-Inositol + Orthophosphate (R01185, EC 3.1.3.25). Catalysed by myo-inositol-1(or 4)-monophosphatase: suhB.
  myo-Inositol <=> 2,4,6/3,5-Pentahydroxycyclohexanone. myo-Inositol + NAD+ <=> 2,4,6/3,5-Pentahydroxycyclohexanone + NADH + H+ (R01183, EC 1.1.1.18). Catalysed by myo-inositol 2-dehydrogenase / D-chiro-inositol 1-dehydrogenase: Hsero_2421, Hsero_2422.
  2,4,6/3,5-Pentahydroxycyclohexanone <=> 3D-3,5/4-Trihydroxycyclohexane-1,2-dione. 2,4,6/3,5-Pentahydroxycyclohexanone <=> 3D-3,5/4-Trihydroxycyclohexane-1,2-dione + H2O (R02782, EC 4.2.1.44). Catalysed by inosose dehydratase: iolE (Hsero_2429).
  3D-3,5/4-Trihydroxycyclohexane-1,2-dione => 5-Deoxy-D-glucuronate. 3D-3,5/4-Trihydroxycyclohexane-1,2-dione + H2O <=> 5-Deoxy-D-glucuronate (R08603, EC 3.7.1.22). Catalysed by 3D-(3,5/4)-trihydroxycyclohexane-1,2-dione acylhydrolase (decyclizing): iolD (Hsero_2428).
  5-Deoxy-D-glucuronate <=> 2-Deoxy-5-keto-D-gluconic acid (R08503, EC 5.3.1.30). Catalysed by 5-deoxy-glucuronate isomerase: iolB (Hsero_2430).
  2-Deoxy-5-keto-D-gluconic acid => 2-Deoxy-5-keto-D-gluconic acid 6-phosphate. 2-Deoxy-5-keto-D-gluconic acid + ATP <=> 2-Deoxy-5-keto-D-gluconic acid 6-phosphate + ADP (R05661, EC 2.7.1.92). Catalysed by 5-dehydro-2-deoxygluconokinase: iolC (Hsero_2427).
  3-Oxopropanoate => Acetyl-CoA. 3-Oxopropanoate + CoA + NAD+ <=> Acetyl-CoA + CO2 + NADH + H+ (R00705, EC 1.2.1.18, 1.2.1.27). Catalysed by malonate-semialdehyde dehydrogenase (acetylating) / methylmalonate-semialdehyde dehydrogenase: mmsA (Hsero_3067), Hsero_4798, Hsero_4648.
  3-Oxopropanoate => Acetyl-CoA. 3-Oxopropanoate + CoA + NADP+ <=> Acetyl-CoA + CO2 + NADPH + H+ (R00706, EC 1.2.1.18). Catalysed by malonate-semialdehyde dehydrogenase (acetylating) / methylmalonate-semialdehyde dehydrogenase: mmsA, Hsero_4798, Hsero_4648.
  Glycerone phosphate => D-Glyceraldehyde 3-phosphate. D-Glyceraldehyde 3-phosphate <=> Glycerone phosphate (R01015, EC 5.3.1.1). Catalysed by triosephosphate isomerase (TIM): tpiA (Hsero_1765).
  myo-Inositol 4-phosphate => myo-Inositol. myo-Inositol 4-phosphate + H2O <=> myo-Inositol + Orthophosphate (R01186, EC 3.1.3.25). Catalysed by myo-inositol-1(or 4)-monophosphatase: suhB.
  1D-chiro-Inositol <=> 1-Keto-D-chiro-inositol. 1D-chiro-Inositol + NAD+ <=> 1-Keto-D-chiro-inositol + NADH + H+ (R09951, EC 1.1.1.369). Catalysed by myo-inositol 2-dehydrogenase / D-chiro-inositol 1-dehydrogenase: Hsero_2421, Hsero_2422.

This pathway is Inositol phosphate metabolism - Herbaspirillum seropedicae SmR1.
KEGG pathway hse00562
Class: Metabolism > Carbohydrate metabolism
